A KEGG organism pathway
Organism: Agromyces marinus (Prokaryotes > Bacteria > Actinomycetota > Agromyces)
Derived from the reference map by orthology, which does not show that the pathway is active here.
Only part of this genome's gene assignments is listed here.

## Reactions
2-Hydroxy-2,4-pentadienoate => 4-Hydroxy-2-oxopentanoate. 2-Hydroxy-2,4-pentadienoate + H2O <=> 4-Hydroxy-2-oxopentanoate (R02601, EC 4.2.1.80). Catalysed by 2-keto-4-pentenoate hydratase: mhpD (DSM26151_04200).
4-Hydroxy-2-oxopentanoate => Pyruvate + Acetaldehyde. Acetaldehyde + Pyruvate <=> 4-Hydroxy-2-oxopentanoate (R00750, EC 4.1.3.39). Catalysed by 4-hydroxy 2-oxovalerate aldolase: mhpE (DSM26151_04180).
Acetaldehyde => Acetyl-CoA. Acetaldehyde + CoA + NAD+ <=> Acetyl-CoA + NADH + H+ (R00228, EC 1.2.1.10). Catalysed by acetaldehyde dehydrogenase: dmpF (DSM26151_04190).
gamma-Oxalocrotonate => 2-Hydroxy-2,4-pentadienoate. gamma-Oxalocrotonate <=> 2-Hydroxy-2,4-pentadienoate + CO2 (R02602, EC 4.1.1.77). Catalysed by 2-oxo-3-hexenedioate decarboxylase: amnE (DSM26151_04170).

This pathway is Dioxin degradation - Agromyces marinus.
KEGG pathway amau00621
Class: Metabolism > Xenobiotics biodegradation and metabolism
